phaeogem Pelvetia canaliculata: indole-3-acetate biosynthesis II
Organism: Pelvetia canaliculata
5 reactions and 29 genes.

reaction | equation | compartment | EC | gene rule | PMID
L-Tryptophan decarboxy-lyase | L-tryptophan + H+ → tryptamine + CO2 | cytosol | - | (P_canaliculata_contig2284_11125_1) or (P_canaliculata_contig16004_7454_1) or (P_canaliculata_contig4736_17284_1) or (P_canaliculata_contig116582_2147_1 and P_canaliculata_contig106187_826_1 and P_canaliculata_contig2474_11786_1 and P_canaliculata_contig16004_7454_1) or (P_canaliculata_contig1933_9713_1 and P_canaliculata_contig1933_9714_1) or (P_canaliculata_contig169676_8475_1 and P_canaliculata_contig1_9_1) or (P_canaliculata_contig139_5003_1) or (P_canaliculata_contig2474_11786_1) or (P_canaliculata_contig135308_4530_1) | -
3-Indoleacetonitrile aminohydrolase | (indol-3-yl)acetonitrile + 2 H2O → (indol-3-yl)acetate + ammonium | cytosol | - | (P_canaliculata_contig17802_9014_1) or (P_canaliculata_contig407_15921_1) or (P_canaliculata_contig203_10177_1) or (P_canaliculata_contig97511_23846_1) | -
Indole-3-acetamide amidohydrolase | (indol-3-yl)acetamide + H2O → (indol-3-yl)acetate + ammonium | cytosol | - | (P_canaliculata_contig10646_863_1) or (P_canaliculata_contig907_23016_1) or (P_canaliculata_contig58815_19046_1) or (P_canaliculata_contig23161_11267_1 and P_canaliculata_contig6993_20464_1 and P_canaliculata_contig11655_2143_1) | -
L-Tryptophan:2-oxoglutarate aminotransferase | L-tryptophan + 2-oxoglutarate ⇌ (indol-3-yl)pyruvate + L-glutamate | cytosol | - | (P_canaliculata_contig34373_14586_1) or (P_canaliculata_contig6908_20380_1) or (P_canaliculata_contig222_10893_1) or (P_canaliculata_contig153824_6757_1) or (P_canaliculata_contig45259_16866_1 and P_canaliculata_contig716_20706_1) | -
indole-3-pyruvate monooxygenase | dioxygen + H+ + (indol-3-yl)pyruvate + NADPH → (indol-3-yl)acetate + CO2 + NADP+ + H2O | cytosol | - | P_canaliculata_contig17087_8630_1 | -